Organism: Mixia osmundae IAM 14324. Proteins placed by automatic annotation (unreviewed entries).

Sub-pathway: L-histidine from 5-phospho-alpha-D-ribose 1-diphosphate
Step 1 of 9: ATP phosphoribosyltransferase (EC 2.4.2.17). Genes: Mo02739 (E5Q_02739, G7DZR8)
  1-(5-phospho-beta-D-ribosyl)-ATP + diphosphate = 5-phospho-alpha-D-ribose 1-diphosphate + ATP [RHEA:18473]
Step 3 of 9: phosphoribosyl-AMP cyclohydrolase (EC 3.5.4.19); phosphoribosyl-ATP diphosphatase (EC 3.6.1.31); histidinol dehydrogenase (EC 1.1.1.23). Genes: Mo02548 (E5Q_02548, G7DZ80)
  1-(5-phospho-beta-D-ribosyl)-5'-AMP + H2O = 1-(5-phospho-beta-D-ribosyl)-5-[(5-phospho-beta-D-ribosylamino)methylideneamino]imidazole-4-carboxamide [RHEA:20049]
  1-(5-phospho-beta-D-ribosyl)-ATP + H2O = 1-(5-phospho-beta-D-ribosyl)-5'-AMP + diphosphate + H(+) [RHEA:22828]
  L-histidinol + 2 NAD(+) + H2O = L-histidine + 2 NADH + 3 H(+) [RHEA:20641]
Step 4 of 9: 1-(5-phosphoribosyl)-5-[(5-phosphoribosylamino)methylideneamino]imidazole-4-carboxamide isomerase (EC 5.3.1.16). Genes: Mo03939 (E5Q_03939, G7E381)
  1-(5-phospho-beta-D-ribosyl)-5-[(5-phospho-beta-D-ribosylamino)methylideneamino]imidazole-4-carboxamide = 5-[(5-phospho-1-deoxy-D-ribulos-1-ylimino)methylamino]-1-(5-phospho-beta-D-ribosyl)imidazole-4-carboxamide [RHEA:15469]
Step 5 of 9: imidazole glycerol-phosphate synthase (EC 4.3.2.10); glutaminase (EC 3.5.1.2). Genes: Mo05458 (E5Q_05458, G7E7G0)
  5-[(5-phospho-1-deoxy-D-ribulos-1-ylimino)methylamino]-1-(5-phospho-beta-D-ribosyl)imidazole-4-carboxamide + L-glutamine = D-erythro-1-(imidazol-4-yl)glycerol 3-phosphate + 5-amino-1-(5-phospho-beta-D-ribosyl)imidazole-4-carboxamide + L-glutamate + H(+) [RHEA:24793]
  L-glutamine + H2O = L-glutamate + NH4(+) [RHEA:15889]
Step 6 of 9: imidazoleglycerol-phosphate dehydratase (EC 4.2.1.19). Genes: Mo02254 (E5Q_02254, G7DYD8)
  D-erythro-1-(imidazol-4-yl)glycerol 3-phosphate = 3-(imidazol-4-yl)-2-oxopropyl phosphate + H2O [RHEA:11040]
Step 8 of 9: histidinol-phosphatase (EC 3.1.3.15). Genes: Mo04591 (E5Q_04591, G7E501)
  L-histidinol phosphate + H2O = L-histidinol + phosphate [RHEA:14465]

Pathway: L-histidine biosynthesis (amino-acid biosynthesis) in Mixia osmundae IAM 14324.
